Organism: Zea mays
Source: MapMan bin assignment (PLAZA 5.0)

SOS (Salt Overly Sensitive) signalling pathway (10):
- LOC100193471 (uncharacterized LOC100193471)
- LOC100193769 (Fasciclin-like arabinogalactan protein 4)
- LOC100193926 (uncharacterized LOC100193926)
- LOC100283562 (pyridoxal kinase)
- LOC100283705 (uncharacterized LOC100283705)
- LOC100285616 (calcineurin B-like protein 4)
- LOC100383969 (uncharacterized LOC100383969)
- LOC103629772 (CBL-interacting protein kinase 24)
- LOC114711030 (uncharacterized LOC114711030)
- Zm00001eb148360

Gibberellin-abscisic acid signalling pathways crosstalk (6):
LOC100127531, LOC100191728, LOC100281379, LOC100284490, LOC100285376, LOC103650192

MapMan bin: External stimuli response > salinity
Identifier: 26.6
Parent bin: External stimuli response
Child terms with annotated genes: External stimuli response > salinity > SOS (Salt Overly Sensitive) signalling pathway (10); External stimuli response > salinity > gibberellin-abscisic acid signalling pathways crosstalk (6)
